L-threonine degradation via oxydo-reductase pathway in Tropicimonas sediminicola

Class: Amino-acid degradation. Proteins placed by automatic annotation (unreviewed entries).

Sub-pathway: glycine from L-threonine
Step 1 of 2: L-threonine 3-dehydrogenase (EC 1.1.1.103). Genes: tdh (SAMN05421757_10827, A0A239KUN6)
  L-threonine + NAD(+) = (2S)-2-amino-3-oxobutanoate + NADH + H(+) [RHEA:13161]
Step 2 of 2: glycine C-acetyltransferase (EC 2.3.1.29). Genes: kbl (SAMN05421757_10829, A0A239KX18)
  glycine + acetyl-CoA = (2S)-2-amino-3-oxobutanoate + CoA [RHEA:20736]
